Solute transport > channels > anion channel (QUAC/ALMT)
Eragrostis curvula, MapMan bin assignment (PLAZA 5.0)

Identifier: 24.3.11
Parent bin: Solute transport > channels

Genes assigned to this bin (13):
EJB05_45296, EJB05_38360, EJB05_41856, EJB05_42423, EJB05_32643, EJB05_19864, EJB05_19480, EJB05_38044, EJB05_38087, EJB05_32630, EJB05_38081, EJB05_38080, EJB05_19475
